# RNA biosynthesis > RNA polymerase III-dependent transcription > TFIIIb transcription factor complex > component BDP1

Organism: Allium sativum
Source: MapMan bin assignment (PLAZA 5.0)

Genes assigned to this bin (2):
- Asa5G02151
- Asa6G05518

Identifier: 15.4.3.2
Parent bin: RNA biosynthesis > RNA polymerase III-dependent transcription > TFIIIb transcription factor complex
